Generation of precursor metabolites and energy

Organism: Eragrostis curvula
Source: Plant Reactome R-ECU-2961031; GO: generation of precursor metabolites and energy (GO:0006091)

Inferred computationally, by protein orthology, from the curated rice pathway; names of forms and residue numbers follow that pathway's proteins.

Part of: Metabolism and regulation
Child pathways:
- Mitochondrial pyruvate metabolism
- TCA cycle (plant)

Genes (sub-pathways included) (29): EJB05_06706, EJB05_06723, EJB05_08090, EJB05_10060, EJB05_10376, EJB05_11608, EJB05_11616, EJB05_12225, EJB05_12464, EJB05_14494, EJB05_14522, EJB05_16527, EJB05_17645, EJB05_17679, EJB05_20743, EJB05_20984, EJB05_23817, EJB05_23829, EJB05_24674, EJB05_24677, EJB05_30689, EJB05_32376, EJB05_36447, EJB05_39090, EJB05_39106, EJB05_47068, EJB05_50272, EJB05_54812, EJB05_55544